One subsystem of AGORA2 Providencia rettgeri Dmel1, a genome-scale metabolic model of Providencia rettgeri Dmel1, version 2.01: 30 reactions and 32 genes.
Reactions are grouped by the subsystem they have in other AGORA2 strains.

reaction | equation | compartment | EC | gene rule | PMID
4-amino-4-deoxychorismate synthase | chorismate + L-glutamine → 4-amino-4-deoxychorismate + L-glutamate | cytoplasm | 2.6.1.85 | 1141663.3.2507_22.peg or 1141663.3.52_21.peg | -
4-aminobenzoate synthase | 4-amino-4-deoxychorismate → 4-Aminobenzoate + H+ + Pyruvate | cytoplasm | 4.1.3.38 | 1141663.3.2704.peg | -
dihydropteroate synthase | 2-Amino-4-hydroxy-6-hydroxymethyl-7,8-dihydropteridine + 4-Aminobenzoate → Dihydropteroate + H2O | cytoplasm | 2.5.1.15 | WP_004907467.1 or OOC_RS03440 or WP_004909554.1 | -
dihydrofolate synthase | ATP + Dihydropteroate + L-glutamate → ADP + 7,8-Dihydrofolate + H+ + phosphate | cytoplasm | 6.3.2.12 | 1141663.3.2895_11_19.peg | -
dihydrofolate reductase | 7,8-Dihydrofolate + NADP+ ⇌ Folate + NADPH | cytoplasm | 1.5.1.3 | OOC_RS06185 or folA [WP_004908621.1] | -
Dihydrofolate Reductase | 7,8-Dihydrofolate + H+ + NADPH ⇌ NADP+ + 5,6,7,8-Tetrahydrofolate | cytoplasm | 1.5.1.3 | 1141663.3.1303_12.peg | -
5-Formyltetrahydrofolate:L-glutamate N-formiminotransferase | 5-formyltetrahydrofolate(2-) + L-glutamate ⇌ H+ + N-Formyl-L-glutamate + 5,6,7,8-Tetrahydrofolate | cytoplasm | - | OOC_RS02780 or fmt [WP_004907167.1] | -
TetrahydrofolateL-glutamate gamma-ligase (ADP-forming) | ATP + L-glutamate + 5,6,7,8-Tetrahydrofolate → ADP + H+ + phosphate + Tetrahydrofolyl-[Glu](2) | cytoplasm | 6.3.2.17 | 1141663.3.2895_11_19.peg | -
Glutamate formiminotransferase (EC 2.1.2.5) @ Glutamate formyltransferase | 5-Formiminotetrahydrofolate + L-glutamate ⇌ N-Formimidoyl-L-glutamate + H+ + 5,6,7,8-Tetrahydrofolate | cytoplasm | 2.1.2.5 | OOC_RS02780 or fmt [WP_004907167.1] | -
Glycine Cleavage System | Glycine + NAD+ + 5,6,7,8-Tetrahydrofolate → CO2 + 5,10-Methylenetetrahydrofolate + NADH + Ammonium | cytoplasm | 2.1.2.10 | OOC_RS12110 or WP_004911384.1 | -
methylenetetrahydrofolate reductase NADPH2 | 5-Methyltetrahydrofolate + NADP+ ⇌ 2 H+ + 5,10-Methylenetetrahydrofolate + NADPH | cytoplasm | 1.5.1.20 | OOC_RS02535 or WP_004907080.1 | -
Methylenetetrahydrofolate Dehydrogenase (NADP) | 5,10-Methylenetetrahydrofolate + NADP+ ⇌ 5,10-Methenyltetrahydrofolate + NADPH | cytoplasm | 1.5.1.5 | OOC_RS16075 and OOC_RS16075 | -
aminomethyltransferase | 5-formyltetrahydrofolate(2-) + H+ ⇌ H2O + 5,10-Methenyltetrahydrofolate | cytoplasm | - | OOC_RS12110 or WP_004911384.1 | -
Methenyltetrahydrofolate Cyclohydrolase | H2O + 5,10-Methenyltetrahydrofolate ⇌ 10-Formyltetrahydrofolate + H+ | cytoplasm | 3.5.4.9 | OOC_RS16075 and OOC_RS16075 | -
Folylpolyglutamate Synthetase (10Fthf) | 10-Formyltetrahydrofolate + ATP + 4 L-glutamate → 10-formyltetrahydrofolate-[Glu](5) + ADP + 3 H2O + H+ + phosphate | cytoplasm | 6.3.2.17 | OOC_RS13750 and OOC_RS13750 | -
formyltetrahydrofolate deformylase | 10-Formyltetrahydrofolate + H2O → Formate + H+ + 5,6,7,8-Tetrahydrofolate | cytoplasm | 3.5.1.10 | OOC_RS11655 or WP_004911160.1 | -
Formate:dihydrofolate ligase (ADP-forming) | ATP + 7,8-Dihydrofolate + Formate ⇌ 10-Formyldihydrofolate + ADP + phosphate | cytoplasm | - | WP_004914500.1 | -
rxn03005 | N2-Formyl-N1-(5-phospho-D-ribosyl)glycinamide + 2 H+ + 5,6,7,8-Tetrahydrofolate ⇌ N1-(5-Phospho-D-ribosyl)glycinamide + H2O + 5,10-Methenyltetrahydrofolate | cytoplasm | - | OOC_RS12110 or WP_004911384.1 | -
dihydropteroate synthase | 2-Amino-4-hydroxy-6-hydroxymethyl-7,8-dihydropteridine diphosphate + 4-Aminobenzoate → Dihydropteroate + Diphosphate | cytoplasm | 2.5.1.15 | 1141663.3.727.peg | -
alkaline phosphatase (Dihydroneopterin) | 7,8-dihydroneopterin 3-triphosphate(4-) + 3 H2O → Dihydroneopterin + 2 H+ + 3 phosphate | cytoplasm | 3.1.3.1 | OOC_RS18555 or phoA [WP_004914820.1] | -
dihydroneopterin aldolase | Dihydroneopterin → 2-Amino-4-hydroxy-6-hydroxymethyl-7,8-dihydropteridine + glycolaldehyde | cytoplasm | 4.1.2.25 | 1141663.3.1281_7.peg | -
2-amino-4-hydroxy-6-hydroxymethyldihydropteridine diphosphokinase | 2-Amino-4-hydroxy-6-hydroxymethyl-7,8-dihydropteridine + ATP → 2-Amino-4-hydroxy-6-hydroxymethyl-7,8-dihydropteridine diphosphate + AMP + H+ | cytoplasm | 2.7.6.3 | 1141663.3.3451.peg | -
Meso-diaminopimelate D-dehydrogenase | meso-2,6-Diaminoheptanedioate + H2O + NADP+ ⇌ H+ + L-2-Amino-6-oxopimelate + NADPH + Ammonium | cytoplasm | 1.4.1.16 | 1141663.3.3589.peg | -
Dihydroneopterin triphosphate pyrophosphatase | 7,8-dihydroneopterin 3-triphosphate(4-) + H2O → Dihydroneopterin monophosphate + H+ + Diphosphate | cytoplasm | 3.6.1.- | - | -
Dihydroneopterin monophosphate dephosphorylase | Dihydroneopterin monophosphate + H2O → Dihydroneopterin + phosphate | cytoplasm | 3.6.1.- | - | -
5-Formethyltetrahydrofolate Cyclo-Ligase | 5-formyltetrahydrofolate(2-) + ATP → ADP + 5,10-Methenyltetrahydrofolate + phosphate | cytoplasm | 6.3.3.2 | I6L80_RS08670 [WP_004913070.1] or OOC_RS15220 | -
GTP 7, 8-8, 9-Dihydrolase | GTP + H2O → Formamidopyrimidine nucleoside triphosphate | cytoplasm | 3.5.4.16 | OOC_RS07360 or WP_004913810.1 or OOC_RS16620 | -
Formamidopyrimidine Nucleoside Triphosphate 7, 8-8, 9-Dihydrolase | Formamidopyrimidine nucleoside triphosphate + H2O → 2,5-Diaminopyrimidine nucleoside triphosphate + Formate + H+ | cytoplasm | 3.5.4.16 | OOC_RS07360 or WP_004913810.1 or OOC_RS16620 | -
GTP 7, 8-8, 9-Dihydrolase | 2,5-Diaminopyrimidine nucleoside triphosphate → 2,5-Diamino-6-(5-triphosphoryl-3,4-trihydroxy-2-oxopentyl)- amino-4-oxopyrimidine | cytoplasm | 3.5.4.16 | OOC_RS07360 or WP_004913810.1 or OOC_RS16620 | -
2-Amino-4-Hydroxy-6- (Erythro-1, 2, 3-Trihydroxypropyl) Dihydropteridine Triphosphate 7, 8-8, 9-Dihydrolase | 7,8-dihydroneopterin 3-triphosphate(4-) + H2O → 2,5-Diamino-6-(5-triphosphoryl-3,4-trihydroxy-2-oxopentyl)- amino-4-oxopyrimidine | cytoplasm | 3.5.4.16 | OOC_RS07360 or OOC_RS16620 or WP_004913810.1 | -

Subsystem: Folate metabolism